Organism: Thiohalocapsa PB-PSB1, genome GCA_016745215.1 (Gammaproteobacteria); 1 of 2 orthologous groups of one pathway present.

- AsnB, Asparagine synthetase B (glutamine-hydrolyzing) (COG0367; EC 6.3.5.4): N838_01715 (QQO52291.1, 618 aa), N838_02555 (QQO52430.1, 588 aa), N838_02710 (QQO52448.1, 297 aa), N838_03560 (QQO52582.1, 595 aa), N838_03585 (QQO52587.1, 637 aa), N838_04385 (QQO52726.1, 595 aa), N838_11290 (QQO53855.1, 653 aa), N838_18150 (QQO54986.1, 594 aa), N838_18270 (QQO55006.1, 478 aa), N838_24050 (QQO55961.1, 609 aa), N838_29930 (QQO56944.1, 597 aa), N838_31145 (QQO57143.1, 595 aa)
  L-aspartate + L-glutamine + ATP + H2O = L-asparagine + L-glutamate + AMP + diphosphate + H(+)
Not found in this genome: AsnA (COG2502)

Pathway or system: Asparagine biosynthesis.
